Organism: Mycobacterium aquaticum. Proteins placed by automatic annotation (unreviewed entries).

Sub-pathway: pyridoxine 5'-phosphate from D-erythrose 4-phosphate
Step 3 of 5: phosphoserine transaminase (EC 2.6.1.52). Genes: serC (BST13_30715, A0A1X0AB66)
  O-phospho-L-serine + 2-oxoglutarate = 3-phosphooxypyruvate + L-glutamate [RHEA:14329]
  4-(phosphooxy)-L-threonine + 2-oxoglutarate = (R)-3-hydroxy-2-oxo-4-phosphooxybutanoate + L-glutamate [RHEA:16573]

Pathway: pyridoxine 5'-phosphate biosynthesis (cofactor biosynthesis) in Mycobacterium aquaticum.
